L-histidine degradation into L-glutamate in Thermogemmatispora tikiterensis

Class: Amino-acid degradation. Proteins placed by automatic annotation (unreviewed entries).

Sub-pathway: N-formimidoyl-L-glutamate from L-histidine
Step 1 of 3: histidine ammonia-lyase (EC 4.3.1.3). Genes: A4R35_14115 (A0A328VRE8)
  L-histidine = trans-urocanate + NH4(+) [RHEA:21232]
Step 2 of 3: urocanate hydratase (EC 4.2.1.49). Genes: hutU (A4R35_18020, A0A328VNT4)
  4-imidazolone-5-propanoate = trans-urocanate + H2O [RHEA:13101]
Step 3 of 3: imidazolonepropionase (EC 3.5.2.7). Genes: hutI (A4R35_14120, A0A328VG31)
  4-imidazolone-5-propanoate + H2O = N-formimidoyl-L-glutamate [RHEA:23660]
